A KEGG organism pathway
Organism: Brachyspira hampsonii (Prokaryotes > Bacteria > Spirochaetota > Brachyspira)
Projected from a reference pathway through KEGG orthologs, so not all of it need apply to this organism.

## Reaction sequence 1 (genes listed for only part of it)
(1) D-Glucose 1-phosphate => UDP-glucose. Reaction R00289. No gene is listed for this step.
(2) UDP-glucose => Amylose. Reaction R00292. No gene is listed for this step.
(3) From the substrate of step 1: D-Glucose 1-phosphate => ADP-glucose. ATP + D-Glucose 1-phosphate <=> Diphosphate + ADP-glucose (R00948, EC 2.7.7.27). Catalysed by glucose-1-phosphate adenylyltransferase: BHAMNSH16_12500.
(4) ADP-glucose => Amylose. ADP-glucose + Amylose <=> ADP + Amylose (R02421, EC 2.4.1.21). Catalysed by starch synthase: BHAMNSH16_12475, BHAMNSH16_13445.
(5) Amylose <=> Starch (R02110, EC 2.4.1.18). Catalysed by 1,4-alpha-glucan branching enzyme: BHAMNSH16_04610.

## Reaction sequence 2
(1) Starch => D-Glucose 1-phosphate. Starch + Orthophosphate <=> Amylose + D-Glucose 1-phosphate (R02111, EC 2.4.1.1). Catalysed by glycogen phosphorylase: BHAMNSH16_04155; 4-alpha-glucanotransferase: BHAMNSH16_03750.
(2) D-Glucose 1-phosphate <=> D-Glucose 6-phosphate (R08639, EC 5.4.2.2). Catalysed by phosphoglucomutase: BHAMNSH16_04685.

## Further reactions
- D-Glucose => D-Glucose 6-phosphate. ATP + D-Glucose <=> ADP + D-Glucose 6-phosphate (R00299, EC 2.7.1.2). Catalysed by glucokinase: BHAMNSH16_00840.
- D-Glucose 6-phosphate <=> D-Fructose 6-phosphate (R00771, EC 5.3.1.9). Catalysed by glucose-6-phosphate isomerase: BHAMNSH16_03710.
- alpha,alpha'-Trehalose 6-phosphate => D-Glucose + D-Glucose 6-phosphate. H2O + alpha,alpha'-Trehalose 6-phosphate <=> D-Glucose + D-Glucose 6-phosphate (R00837, EC 3.2.1.122). Catalysed by maltose-6'-phosphate glucosidase: BHAMNSH16_03725.
- alpha,alpha-Trehalose => alpha,alpha'-Trehalose 6-phosphate. alpha,alpha-Trehalose + Protein N(pi)-phospho-L-histidine <=> alpha,alpha'-Trehalose 6-phosphate + Protein histidine (R02780, EC 2.7.1.201). Catalysed by sugar PTS system EIIA component: BHAMNSH16_01150.
- Cellobiose => D-Glucose. Cellobiose + H2O <=> 2 D-Glucose (R00306, EC 3.2.1.21). Catalysed by beta-glucosidase: BHAMNSH16_02155, BHAMNSH16_12510.
- Cellobiose => 6-Phospho-beta-D-glucosyl-(1,4)-D-glucose. Protein N(pi)-phospho-L-histidine + Cellobiose <=> Protein histidine + 6-Phospho-beta-D-glucosyl-(1,4)-D-glucose (R11172, EC 2.7.1.205). Catalysed by cellobiose PTS system EIIA component: BHAMNSH16_10910; cellobiose PTS system EIIB component: BHAMNSH16_10930; cellobiose PTS system EIIC component: BHAMNSH16_10920, BHAMNSH16_10925.
- 6-Phospho-beta-D-glucosyl-(1,4)-D-glucose => D-Glucose 6-phosphate + D-Glucose. 6-Phospho-beta-D-glucosyl-(1,4)-D-glucose + H2O <=> D-Glucose + D-Glucose 6-phosphate (R00839, EC 3.2.1.86). Catalysed by 6-phospho-beta-glucosidase: BHAMNSH16_07690.
- Cellodextrin => Cellobiose + D-Glucose. Cellodextrin + (n-2) H2O <=> (n-2) D-Glucose + Cellobiose (R02887, EC 3.2.1.21). Catalysed by beta-glucosidase: BHAMNSH16_02155, BHAMNSH16_12510.
- Maltose => Maltose 6'-phosphate. Protein N(pi)-phospho-L-histidine + Maltose <=> Protein histidine + Maltose 6'-phosphate (R04111, EC 2.7.1.208). Catalysed by alpha-glucoside PTS system EIICB component: BHAMNSH16_03730; sugar PTS system EIIA component: BHAMNSH16_01150.
- Maltose 6'-phosphate => D-Glucose + D-Glucose 6-phosphate. H2O + Maltose 6'-phosphate <=> D-Glucose + D-Glucose 6-phosphate (R00838, EC 3.2.1.122). Catalysed by maltose-6'-phosphate glucosidase: BHAMNSH16_03725.
- Maltose => D-Glucose + Amylose. Amylose + n D-Glucose <=> n Maltose (R05196, EC 2.4.1.25). Catalysed by 4-alpha-glucanotransferase: BHAMNSH16_03750.
- Sucrose => D-Glucose + D-Fructose. Sucrose + H2O <=> D-Fructose + D-Glucose (R00801, EC 3.2.1.26). Catalysed by beta-fructofuranosidase: BHAMNSH16_05680, BHAMNSH16_12465.
- D-Fructose => D-Fructose 6-phosphate. ATP + D-Fructose <=> ADP + D-Fructose 6-phosphate (R00760, EC 2.7.1.4). Catalysed by fructokinase: BHAMNSH16_02035.
- Sucrose => Sucrose 6-phosphate. Sucrose + Protein N(pi)-phospho-L-histidine <=> Sucrose 6-phosphate + Protein histidine (R00811, EC 2.7.1.211). Catalysed by sucrose PTS system EIIBCA or EIIBC component: BHAMNSH16_12460.
- Sucrose 6-phosphate => D-Fructose + D-Glucose 6-phosphate. Sucrose 6-phosphate + H2O <=> D-Fructose + D-Glucose 6-phosphate (R03921, EC 3.2.1.26). Catalysed by beta-fructofuranosidase: BHAMNSH16_05680, BHAMNSH16_12465.
- beta-D-Glucoside => D-Glucose. beta-D-Glucoside + H2O <=> D-Glucose + ROH (R03527, EC 3.2.1.21). Catalysed by beta-glucosidase: BHAMNSH16_02155, BHAMNSH16_12510.

Name of this pathway: Starch and sucrose metabolism - Brachyspira hampsonii
KEGG pathway bhp00500
Class: Metabolism > Carbohydrate metabolism

## Modules complete in this genome
- Glycogen biosynthesis, glucose-1P => glycogen/starch (M00854)
